Organism: Trametes pubescens. Proteins placed by automatic annotation (unreviewed entries).

Sub-pathway: L-ornithine and urea from L-arginine
Step 1 of 1: arginase (EC 3.5.3.1). Genes: TRAPUB_7939 (A0A1M2V225)
  L-arginine + H2O = urea + L-ornithine [RHEA:20569]

Pathway: urea cycle (nitrogen metabolism) in Trametes pubescens.
